Pyridoxal 5'-phosphate biosynthesis in Corynebacterium testudinoris

Class: Cofactor biosynthesis. Proteins placed by automatic annotation (unreviewed entries).

Member: pyridoxal 5'-phosphate synthase (glutamine hydrolyzing) (EC 4.3.3.6). Genes: pdxS (CTEST_07465, A0A0G3H843)
  aldehydo-D-ribose 5-phosphate + D-glyceraldehyde 3-phosphate + L-glutamine = pyridoxal 5'-phosphate + L-glutamate + phosphate + 3 H2O + H(+) [RHEA:31507]
